Pantothenate and CoA biosynthesis in unclassified Lachnospiraceae (metagenomic species pangenome msp_0397)
Subsystem of Gut microbiome atlas model msp_0397, a genome-scale metabolic model of unclassified Lachnospiraceae (metagenomic species pangenome msp_0397). It holds 11 reactions.
The model file names no subsystems; reactions are grouped by the subsystem or pathway that their identifiers have in BiGG, VMH, KEGG or MetaCyc, so a group may be only a fragment of its pathway.

- 2 Pyruvate + H+ → CO2 + ALCTT in the cytosol. 2-Acetolactate pyruvate-lyase (carboxylating) (EC 2.2.1.6, 4.1.3.18), no gene assigned.
- NADPH + H+ + ALCTT → NADP + 2,3-Dihydroxy-isovalerate in the cytosol. 2,3-Dihydroxy-3-methylbutanoate:NADP+ oxidoreductase (isomerizing) (EC 1.1.1.86), no gene assigned.
- 2,3-Dihydroxy-isovalerate → H2O + 3-Methyl-2-oxobutanoate in the cytosol. 2,3-Dihydroxy-3-methylbutanoate hydro-lyase (EC 4.2.1.9), no gene assigned.
- NADPH + H+ + 2-Dehydropantoate → NADP + Pantoate in the cytosol. (R)-Pantoate:NADP+ 2-oxidoreductase (EC 1.1.1.169), no gene assigned.
- ATP + Pantetheine → ADP + Phosphopantetheine in the cytosol. ATP:pantothenate 4'-phosphotransferase (EC 2.7.1.33, 2.7.1.34), no gene assigned.
- ATP + Phosphopantetheine ⇌ PPi + Dephospho-CoA in the cytosol. ATP:pantetheine-4'-phosphate adenylyltransferase (EC 2.7.7.3), no gene assigned.
- ATP + Dephospho-CoA → ADP + CoA in the cytosol. ATP:dephospho-CoA 3'-phosphotransferase (EC 2.7.1.24), no gene assigned.
- ATP + N-Pantothenoylcysteine ⇌ ADP + (R)-4'-Phosphopantothenoyl-L-cysteine in the cytosol. ATP:pantothenate 4'-phosphotransferase (EC 2.7.1.33), no gene assigned.
- H+ + (R)-4'-Phosphopantothenoyl-L-cysteine → CO2 + Phosphopantetheine in the cytosol. N-[(R)-4'-Phosphopantothenoyl]-L-cysteine carboxy-lyase (EC 4.1.1.36), no gene assigned.
- CoA + apo-ACP → Adenosine 3-5-bisphosphate + ACP in the cytosol. CoA:apo-[acyl-carrier-protein] pantetheinephosphotransferase (EC 2.7.8.7), no gene assigned.
- ATP + PAN → ADP + 4-phosphopantothenate in the cytosol. ATP:pantothenate 4'-phosphotransferase (EC 2.7.1.33), no gene assigned.